A KEGG organism pathway
Organism: Arthrobacter sp. PAMC25564 (Prokaryotes > Bacteria > Actinomycetota > Arthrobacter)
Projected from a reference pathway through KEGG orthologs, so not all of it need apply to this organism.

Reaction sequence 1:
Step 1: L-Methionine => S-Adenosyl-L-methionine. Orthophosphate + Diphosphate + S-Adenosyl-L-methionine <=> ATP + L-Methionine + H2O (R00177, EC 2.5.1.6). Catalysed by S-adenosylmethionine synthetase: E5206_11920.
Step 2: S-Adenosyl-L-methionine => S-Adenosyl-L-homocysteine. S-Adenosyl-L-methionine + DNA cytosine <=> S-Adenosyl-L-homocysteine + 5-Methylcytosine in DNA (R04858, EC 2.1.1.37). Catalysed by DNA (cytosine-5)-methyltransferase 1: E5206_09505.
Step 3: S-Adenosyl-L-homocysteine => L-Homocysteine. S-Adenosyl-L-homocysteine + H2O <=> Adenosine + L-Homocysteine (R00192, EC 3.13.2.1). Catalysed by adenosylhomocysteinase: E5206_17310.
Step 4: L-Serine + L-Homocysteine => L-Cystathionine. L-Serine + L-Homocysteine <=> L-Cystathionine + H2O (R01290, EC 4.2.1.22). Catalysed by cystathionine beta-synthase: E5206_06675.

Reaction sequence 2:
Step 1: L-Serine <=> O-Acetyl-L-serine. L-Serine + Acetyl-CoA <=> O-Acetyl-L-serine + CoA (R00586, EC 2.3.1.30). Catalysed by serine O-acetyltransferase: cysE (E5206_10320).
Step 2: O-Acetyl-L-serine + Hydrogen sulfide => L-Cysteine. O-Acetyl-L-serine + Hydrogen sulfide <=> L-Cysteine + Acetate (R00897, EC 2.5.1.47). Catalysed by cysteine synthase: cysK (E5206_10325), E5206_08710.

Reaction sequence 3 (genes listed for only part of it):
Step 1: L-Aspartate => 4-Phospho-L-aspartate. ATP + L-Aspartate <=> ADP + 4-Phospho-L-aspartate (R00480, EC 2.7.2.4). Catalysed by aspartate kinase: E5206_00825.
Step 2: 4-Phospho-L-aspartate => L-Aspartate 4-semialdehyde. L-Aspartate 4-semialdehyde + Orthophosphate + NADP+ <=> 4-Phospho-L-aspartate + NADPH + H+ (R02291, EC 1.2.1.11). Catalysed by aspartate-semialdehyde dehydrogenase: asd (E5206_06840).
Step 3: L-Aspartate 4-semialdehyde <=> L-Homoserine. L-Homoserine + NAD+ <=> L-Aspartate 4-semialdehyde + NADH + H+ (R01773, EC 1.1.1.3). Catalysed by homoserine dehydrogenase: E5206_08800. Alternatively: L-Homoserine + NADP+ <=> L-Aspartate 4-semialdehyde + NADPH + H+ (R01775, EC 1.1.1.3). Catalysed by homoserine dehydrogenase: E5206_08800.
Step 4: L-Homoserine <=> O-Succinyl-L-homoserine. Succinyl-CoA + L-Homoserine <=> CoA + O-Succinyl-L-homoserine (R01777, EC 2.3.1.46). Catalysed by homoserine O-acetyltransferase/O-succinyltransferase: E5206_16780.
Step 5: O-Succinyl-L-homoserine => L-Cystathionine. O-Succinyl-L-homoserine + L-Cysteine <=> L-Cystathionine + Succinate (R03260, EC 2.5.1.48). Catalysed by cystathionine gamma-synthase: E5206_00005, E5206_06680.
Step 6: From the product of step 3: L-Homoserine => O-Phospho-L-homoserine. ATP + L-Homoserine <=> ADP + O-Phospho-L-homoserine (R01771, EC 2.7.1.39). Catalysed by homoserine kinase: E5206_08810.
Step 7: O-Phospho-L-homoserine => L-Cystathionine. Reaction R13363. No gene is listed for this step.
Step 8: L-Cystathionine => L-Homocysteine. Reaction R01286. No gene is listed for this step.
Step 9: L-Homocysteine => L-Methionine. 5-Methyltetrahydropteroyltri-L-glutamate + L-Homocysteine <=> Tetrahydropteroyltri-L-glutamate + L-Methionine (R04405, EC 2.1.1.14). Catalysed by 5-methyltetrahydropteroyltriglutamate--homocysteine methyltransferase: E5206_00965, metE (E5206_10685).

Further reactions:
5'-Methylthioadenosine => S-Methyl-5-thio-D-ribose 1-phosphate. 5'-Methylthioadenosine + Orthophosphate <=> Adenine + S-Methyl-5-thio-D-ribose 1-phosphate (R01402, EC 2.4.2.28). Catalysed by purine-nucleoside/S-methyl-5'-thioadenosine phosphorylase / adenosine deaminase: E5206_15560.
L-Methionine => Methanethiol. L-Methionine + H2O <=> Methanethiol + Ammonia + 2-Oxobutanoate (R00654, EC 4.4.1.11). Catalysed by methionine-gamma-lyase: E5206_07640.
Methanethiol => L-Methionine. O-Acetyl-L-homoserine + Methanethiol <=> L-Methionine + Acetate (R00651, EC 2.5.1.49). Catalysed by O-acetylhomoserine (thiol)-lyase: E5206_00935, E5206_16785.
L-Homoserine => O-Acetyl-L-homoserine. Acetyl-CoA + L-Homoserine <=> CoA + O-Acetyl-L-homoserine (R01776, EC 2.3.1.31). Catalysed by homoserine O-acetyltransferase/O-succinyltransferase: E5206_16780.
O-Acetyl-L-homoserine => L-Homocysteine. O-Acetyl-L-homoserine + Hydrogen sulfide <=> L-Homocysteine + Acetate (R01287, EC 2.5.1.49). Catalysed by O-acetylhomoserine (thiol)-lyase: E5206_00935, E5206_16785.
O-Acetyl-L-homoserine => L-Homocysteine. O-Acetyl-L-homoserine + Thiosulfate + Thioredoxin + H+ <=> L-Homocysteine + Sulfite + Thioredoxin disulfide + Acetate (R02026). Catalysed by cystathionine gamma-synthase: E5206_00005, E5206_06680; O-acetylhomoserine (thiol)-lyase: E5206_00935, E5206_16785.
O-Acetyl-L-homoserine => L-Cystathionine. O-Acetyl-L-homoserine + L-Cysteine <=> L-Cystathionine + Acetate (R03217, EC 2.5.1.48). Catalysed by cystathionine gamma-synthase: E5206_00005, E5206_06680.
O-Succinyl-L-homoserine => 2-Oxobutanoate. O-Succinyl-L-homoserine + H2O <=> 2-Oxobutanoate + Succinate + Ammonia (R00999, EC 2.5.1.48). Catalysed by cystathionine gamma-synthase: E5206_00005, E5206_06680.
2-Oxobutanoate <=> (S)-2-Aminobutanoate. (S)-2-Aminobutanoate + 2-Oxoglutarate <=> 2-Oxobutanoate + L-Glutamate (R10991, EC 2.6.1.42). Catalysed by branched-chain amino acid aminotransferase: E5206_09680.
(S)-2-Aminobutanoate => gamma-L-Glutamyl-L-2-aminobutyrate. ATP + L-Glutamate + (S)-2-Aminobutanoate <=> ADP + Orthophosphate + gamma-L-Glutamyl-L-2-aminobutyrate (R10993, EC 6.3.2.2). Catalysed by glutamate---cysteine ligase: egtA (E5206_18090).
O-Succinyl-L-homoserine => L-Homocysteine. O-Succinyl-L-homoserine + Hydrogen sulfide <=> L-Homocysteine + Succinate (R01288, EC 2.5.1.48, 2.5.1.-). Catalysed by cystathionine gamma-synthase: E5206_00005, E5206_06680; O-succinylhomoserine sulfhydrylase: E5206_04415.
L-Cysteine <=> Pyruvate. L-Cysteine + H2O <=> Hydrogen sulfide + Pyruvate + Ammonia (R00782, EC 4.4.1.28). Catalysed by L-cysteine desulfidase: E5206_08710.
3-Sulfino-L-alanine => 3-Sulfinylpyruvate. 3-Sulfino-L-alanine + 2-Oxoglutarate <=> 3-Sulfinylpyruvate + L-Glutamate (R02619, EC 2.6.1.1). Catalysed by aspartate aminotransferase: E5206_06950, E5206_16405; aspartate aminotransferase: E5206_06270.
Mercaptopyruvate => 3-Mercaptolactate. 3-Mercaptolactate + NAD+ <=> Mercaptopyruvate + NADH + H+ (R03104, EC 1.1.1.27). Catalysed by L-lactate dehydrogenase: E5206_03920.
Mercaptopyruvate => Pyruvate. Mercaptopyruvate + Thioredoxin <=> Hydrogen sulfide + Pyruvate + Thioredoxin disulfide (R03105, EC 2.8.1.2). Catalysed by thiosulfate/3-mercaptopyruvate sulfurtransferase: E5206_08715, E5206_11755, E5206_15145.
L-Cysteine <=> Mercaptopyruvate. L-Cysteine + 2-Oxoglutarate <=> Mercaptopyruvate + Glutamate (R00896, EC 2.6.1.1). Catalysed by aspartate aminotransferase: E5206_06950, E5206_16405; aspartate aminotransferase: E5206_06270.
L-Cysteate <=> 3-Sulfopyruvate. L-Cysteate + 2-Oxoglutarate <=> 3-Sulfopyruvate + L-Glutamate (R02433, EC 2.6.1.1). Catalysed by aspartate aminotransferase: E5206_06950, E5206_16405; aspartate aminotransferase: E5206_06270.
L-Serine => Dehydroalanine. L-Serine <=> Dehydroalanine + H2O (R00590, EC 4.3.1.17). Catalysed by L-serine dehydratase: E5206_02655, E5206_04440, E5206_09895, E5206_18920.
O-Phospho-L-serine <=> 3-Phosphonooxypyruvate. O-Phospho-L-serine + 2-Oxoglutarate <=> 3-Phosphonooxypyruvate + L-Glutamate (R04173, EC 2.6.1.52). Catalysed by phosphoserine aminotransferase: E5206_18810.
3-Phosphonooxypyruvate <=> 3-Phospho-D-glycerate. 3-Phospho-D-glycerate + NAD+ <=> 3-Phosphonooxypyruvate + NADH + H+ (R01513, EC 1.1.1.95). Catalysed by D-3-phosphoglycerate dehydrogenase / 2-oxoglutarate reductase: E5206_09645.
O-Phospho-L-serine => L-Cysteine. O-Phospho-L-serine + Hydrogen sulfide <=> L-Cysteine + Orthophosphate (R07274, EC 2.5.1.47). Catalysed by cysteine synthase: cysK, E5206_08710.

The pathway described above: Cysteine and methionine metabolism - Arthrobacter sp. PAMC25564
KEGG pathway artp00270
Class: Metabolism > Amino acid metabolism

Modules complete in this genome:
Cysteine biosynthesis, serine => cysteine (M00021)
Methionine degradation (M00035)
